Organism: Secale cereale
Source: MapMan bin assignment (PLAZA 5.0)

Genes assigned to this bin (2):
- GWHGASIY021886
- GWHGASIY031348

MapMan bin: Protein modification > glycosylation > O-linked glycosylation > serine/threonine O-linked glycosylation > O-fucosyltransferase (OFT1)
Identifier: 18.1.2.2.3
Parent bin: Protein modification > glycosylation > O-linked glycosylation > serine/threonine O-linked glycosylation
